L-alanine degradation via transaminase pathway in Crocodylus porosus

Class: Amino-acid degradation. Proteins placed by automatic annotation (unreviewed entries).

Sub-pathway: pyruvate from L-alanine
Step 1 of 1: alanine transaminase (EC 2.6.1.2). Genes: GPT2 (A0A7M4E7A6)
  L-alanine + 2-oxoglutarate = pyruvate + L-glutamate [RHEA:19453]
